Organism: Aeromicrobium marinum DSM 15272. Proteins placed by automatic annotation (unreviewed entries).

Sub-pathway: iminoaspartate from L-aspartate (oxidase route)
Step 1 of 1: L-aspartate oxidase (EC 1.4.3.16). Genes: nadB (HMPREF0063_12275, E2SCW3)
  L-aspartate + O2 = iminosuccinate + H2O2 [RHEA:25876]

Sub-pathway: quinolinate from iminoaspartate
Step 1 of 1: quinolinate synthase (EC 2.5.1.72). Genes: nadA (HMPREF0063_12274, E2SCW2)
  iminosuccinate + dihydroxyacetone phosphate = quinolinate + phosphate + 2 H2O + H(+) [RHEA:25888]

Sub-pathway: nicotinate D-ribonucleotide from quinolinate
Step 1 of 1: nicotinate-nucleotide diphosphorylase (carboxylating) (EC 2.4.2.19). Genes: nadC (HMPREF0063_12276, E2SCW4)
  nicotinate beta-D-ribonucleotide + CO2 + diphosphate = quinolinate + 5-phospho-alpha-D-ribose 1-diphosphate + 2 H(+) [RHEA:12733]

Sub-pathway: deamido-NAD(+) from nicotinate D-ribonucleotide
Step 1 of 1: nicotinate-nucleotide adenylyltransferase (EC 2.7.7.18). Genes: nadD (HMPREF0063_11282, E2SB73)
  nicotinate beta-D-ribonucleotide + ATP + H(+) = deamido-NAD(+) + diphosphate [RHEA:22860]

Sub-pathway: NAD(+) from deamido-NAD(+) (L-Gln route)
Step 1 of 1: NAD(+) synthase (glutamine-hydrolyzing) (EC 6.3.5.1). Genes: nadE (HMPREF0063_11160, E2SAV2)
  deamido-NAD(+) + L-glutamine + ATP + H2O = L-glutamate + AMP + diphosphate + NAD(+) + H(+) [RHEA:24384]

Pathway: NAD(+) biosynthesis (cofactor biosynthesis) in Aeromicrobium marinum DSM 15272.
